Ubiquinone biosynthesis in Psophia crepitans

Class: Cofactor biosynthesis. Proteins placed by automatic annotation (unreviewed entries).

Member: 4-hydroxybenzoate polyprenyltransferase (EC 2.5.1.39). Genes: Ubiad1 (PSOCRE_R10309, A0A7K9WZN1)
  all-trans-decaprenyl diphosphate + 4-hydroxybenzoate = 4-hydroxy-3-(all-trans-decaprenyl)benzoate + diphosphate [RHEA:44564]
  menadiol + (2E,6E,10E)-geranylgeranyl diphosphate = menaquinol-4 + diphosphate [RHEA:74083]
Other members. Genes: Coq8a (PSOCRE_R10365, A0A7K9X8I9), Coq9 (PSOCRE_R06961, A0A7K9XGE0)
